Organism: Chitinophaga polysaccharea. Proteins placed by automatic annotation (unreviewed entries).

Sub-pathway: 7,8-dihydroneopterin triphosphate from GTP
Step 1 of 1: GTP cyclohydrolase I (EC 3.5.4.16). Genes: folE (FHW36_10237, A0A561PW05), folE (FHW36_1011478, A0A561Q5B3)
  GTP + H2O = 7,8-dihydroneopterin 3'-triphosphate + formate + H(+) [RHEA:17473]

Pathway: 7,8-dihydroneopterin triphosphate biosynthesis (cofactor biosynthesis) in Chitinophaga polysaccharea.
